EMBL GEMs Bacteroides faecichinchillae JCM 17102: Reactions with no subsystem
Organism: Bacteroides faecichinchillae JCM 17102
8 reactions and 5 genes.

1. IMP cyclohydrolase (ICH), EC 3.5.4.10
   5-Formamido-1-(5-phospho-D-ribosyl)imidazole-4-carboxamide => H2O + IMP  (cytosol)
   Genes: WP_025075356.1

2. Nicotinate phosphoribosyltransferase (NCTPPRT)
   Nicotinate D-ribonucleotide + Diphosphate <=> H+ + Nicotinate + 5-Phospho-alpha-D-ribose 1-diphosphate  (cytosol)

3. Phosphoglycerate kinase (PGK_1)
   3-Phospho-D-glyceroyl phosphate + ADP <=> 3-Phospho-D-glycerate + ATP  (cytosol)
   Genes: WP_025074856.1

4. Phosphoglycerate mutase (PGM_1), EC 5.4.2.12
   3-Phospho-D-glycerate <=> D-Glycerate 2-phosphate  (cytosol)
   Genes: WP_025074717.1

5. Pyruvate synthase (POR_2)
   CoA + Pyruvate + Ferredoxin (oxidized form 4:2) <=> Acetyl-CoA + CO2 + H+ + Ferredoxin (reduced form 4:2)  (cytosol)
   Genes: WP_025074822.1

6. Cysteine transaminase irreversible (CYSTAi), EC 2.6.1.3
   L-Glutamate + Mercaptopyruvate => 2-Oxoglutarate + L-Cysteine  (cytosol)

7. LL-diaminopimelate aminotransferase (DAPNH4T), EC 2.6.1.83
   LL-2,6-Diaminoheptanedioate + 2-Oxoglutarate => L-Glutamate + H+ + H2O + 2,3,4,5-Tetrahydrodipicolinate  (cytosol)
   Genes: WP_025075056.1

8. Biomass reaction (Growth)
   0.000215957 10-Formyltetrahydrofolate + 0.497466 L-Alanine + 0.000215957 S-Adenosyl-L-methionine + 0.286451 L-Arginine + 0.233442 L-Asparagine + 0.233442 L-Aspartate + 52.4155 ATP + 0.00504062 Calcium + 0.00504062 Chloride + 0.000557809 CoA + 9.68419e-05 Co2+ + 0.129292 CTP + 0.000686609 Cu2+ + 0.0886878 L-Cysteine + 0.0253397 DATP + 0.0261638 DCTP + 0.0261638 DGTP + 0.0253397 DTTP + 0.000215957 FAD + 0.00650293 Fe2+ + 0.00756142 Fe3+ + 0.254849 L-Glutamine + 0.254849 L-Glutamate + 0.59329 Glycine + 0.208303 GTP + 47.0666 H2O + 0.0917461 L-Histidine + 0.281354 L-Isoleucine + 0.189029 Potassium + 0.436303 L-Leucine + 0.332324 L-Lysine + 0.148832 L-Methionine + 0.00840103 Magnesium + 0.000215957 5,10-Methylenetetrahydrofolate + 0.000669178 Mn2+ + 9.68419e-05 Menaquinol 8 + 0.00177318 NAD+ + 0.000432883 NADP+ + 0.179414 L-Phenylalanine + 0.214074 L-Proline + 0.000215957 Pyridoxal 5'-phosphate + 0.000215957 Riboflavin + 0.208977 L-Serine + 0.004201 Sulfate + 0.000215957 5,6,7,8-Tetrahydrofolate + 0.000215957 Thiamine diphosphate + 0.245675 L-Threonine + 0.0550478 L-Tryptophan + 0.133541 L-Tyrosine + 0.0968419 Undecaprenyl-diphospho-N-acetylmuramoyl-(N-acetylglucosamine)-L-ala-D-glu-meso-2,6-diaminopimeloyl-D-ala-D-ala + 0.139553 UTP + 0.409798 L-Valine + 0.000330231 Zinc => 52.2462 ADP + 52.2462 H+ + 52.242 Phosphate + 0.749462 Diphosphate  (cytosol)